Organism: Novacetimonas cocois. Proteins placed by automatic annotation (unreviewed entries).

Sub-pathway: spermidine from putrescine
Step 1 of 1: spermidine synthase (EC 2.5.1.16). Genes: speE (NJLHNGOC_07880, A0A365YVF3)
  S-adenosyl 3-(methylsulfanyl)propylamine + putrescine = S-methyl-5'-thioadenosine + spermidine + H(+) [RHEA:12721]

Pathway: spermidine biosynthesis (amine and polyamine biosynthesis) in Novacetimonas cocois.
